D-Amino acid metabolism - Rickettsia canadensis CA410
KEGG pathway rcc00470
Organism: Rickettsia canadensis CA410 (Prokaryotes > Bacteria > Alphaproteobacteria > Rickettsia)
Projected from a reference pathway through KEGG orthologs, so not all of it need apply to this organism.
Class: Metabolism > Metabolism of other amino acids

## Reactions
L-Alanine <=> D-Alanine (R00401, EC 5.1.1.1). Catalysed by alanine racemase: alr (RCA_00440).
D-Alanine => D-Alanyl-D-alanine. ATP + 2 D-Alanine <=> ADP + Orthophosphate + D-Alanyl-D-alanine (R01150, EC 6.3.2.4). Catalysed by D-alanine-D-alanine ligase: ddl (RCA_01355).
D-Glutamate => UDP-N-acetylmuramoyl-L-alanyl-D-glutamate. ATP + UDP-N-acetylmuramoyl-L-alanine + D-Glutamate <=> ADP + Orthophosphate + UDP-N-acetylmuramoyl-L-alanyl-D-glutamate (R02783, EC 6.3.2.9). Catalysed by UDP-N-acetylmuramoylalanine--D-glutamate ligase: murD (RCA_03020).
LL-2,6-Diaminoheptanedioate <=> meso-2,6-Diaminoheptanedioate (R02735, EC 5.1.1.7). Catalysed by diaminopimelate epimerase: dapF (RCA_02975).
